Riboflavin biosynthesis in Sediminispirochaeta smaragdinae DSM 11293

Class: Cofactor biosynthesis. Proteins placed by automatic annotation (unreviewed entries).

Sub-pathway: 2-hydroxy-3-oxobutyl phosphate from D-ribulose 5-phosphate
Step 1 of 1: 3,4-dihydroxy-2-butanone-4-phosphate synthase (EC 4.1.99.12). Genes: Spirs_3505 (E1R788)
  D-ribulose 5-phosphate = (2S)-2-hydroxy-3-oxobutyl phosphate + formate + H(+) [RHEA:18457]

Sub-pathway: riboflavin from 2-hydroxy-3-oxobutyl phosphate and 5-amino-6-(D-ribitylamino)uracil
Step 1 of 2: 6,7-dimethyl-8-ribityllumazine synthase (EC 2.5.1.78). Genes: ribH (Spirs_3504, E1R787)
  (2S)-2-hydroxy-3-oxobutyl phosphate + 5-amino-6-(D-ribitylamino)uracil = 6,7-dimethyl-8-(1-D-ribityl)lumazine + phosphate + 2 H2O + H(+) [RHEA:26152]
